Tetrahydrobiopterin biosynthesis in Oxylabes madagascariensis

Class: Cofactor biosynthesis. Proteins placed by automatic annotation (unreviewed entries).

Other members. Genes: Pts (OXYMAD_R03567, A0A7L2R730)
